Fructose and mannose metabolism in Nonomuraea maritima CGMCC 4 5681
Subsystem of EMBL GEMs Nonomuraea maritima CGMCC 4 5681, a genome-scale metabolic model of Nonomuraea maritima CGMCC 4 5681. It holds 4 reactions and 5 genes.
The model file names no subsystems; reactions are grouped by the subsystem or pathway that their identifiers have in BiGG, VMH, KEGG or MetaCyc, so a group may be only a fragment of its pathway.

1. D Fructose 1 phosphate D glyceraldehyde 3 phosphate lyase (FBA2), EC 4.1.2.13
   D-Fructose 1-phosphate <=> Dihydroxyacetone phosphate + D-Glyceraldehyde  (cytosol)
   Genes: WP_090769803.1

2. Mannose 1 phosphate guanylyltransferase (MAN1PT), EC 2.7.7.13
   GTP + H+ + D-Mannose 1-phosphate => GDP-D-mannose + Diphosphate  (cytosol)
   Genes: WP_090763547.1 or WP_090771492.1

3. L-rhamnose transport via proton symport (RMNt)
   H+ [extracellular space] + L-Rhamnose [extracellular space] => H+ [cytosol] + L-Rhamnose [cytosol]

4. D sorbitol dehydrogenase  D fructose producing (SBTD_D2), EC 1.1.1.15
   Nicotinamide adenine dinucleotide + D-Sorbitol => D-Fructose + H+ + Nicotinamide adenine dinucleotide - reduced  (cytosol)
   Genes: WP_090768923.1 or WP_090773429.1

Genes: WP_090769803.1, WP_090763547.1, WP_090771492.1, WP_090768923.1, WP_090773429.1